A KEGG organism pathway
Organism: Shewanella sedimentimangrovi (Prokaryotes > Bacteria > other Gammaproteobacteria > Shewanella)
The steps and any description are KEGG's general ones. This genome's genes are matched to them by orthology.
Only part of this genome's gene assignments is listed here.

[Reaction sequence 1 (genes listed for only part of it)]
Step 1: D-Erythrose 4-phosphate <=> 4-Phospho-D-erythronate. D-Erythrose 4-phosphate + NAD+ + H2O <=> 4-Phospho-D-erythronate + NADH + H+ (R01825, EC 1.2.1.72). Catalysed by D-erythrose 4-phosphate dehydrogenase: epd (JYB85_13980).
Step 2: 4-Phospho-D-erythronate <=> 2-Oxo-3-hydroxy-4-phosphobutanoate. Reaction R04210.
Step 3: 2-Oxo-3-hydroxy-4-phosphobutanoate <=> O-Phospho-4-hydroxy-L-threonine. O-Phospho-4-hydroxy-L-threonine + 2-Oxoglutarate <=> 2-Oxo-3-hydroxy-4-phosphobutanoate + L-Glutamate (R05085, EC 2.6.1.52). Catalysed by phosphoserine aminotransferase: serC (JYB85_09195).
Step 4: O-Phospho-4-hydroxy-L-threonine => 2-Amino-3-oxo-4-phosphonooxybutyrate. O-Phospho-4-hydroxy-L-threonine + NAD+ <=> 2-Amino-3-oxo-4-phosphonooxybutyrate + NADH + H+ (R05681, EC 1.1.1.262). Catalysed by 4-hydroxythreonine-4-phosphate dehydrogenase: pdxA (JYB85_03425).
Step 5: 2-Amino-3-oxo-4-phosphonooxybutyrate => 3-Amino-2-oxopropyl phosphate. 2-Amino-3-oxo-4-phosphonooxybutyrate <=> 3-Amino-2-oxopropyl phosphate + CO2 (R07406, EC 1.1.1.262). Catalysed by 4-hydroxythreonine-4-phosphate dehydrogenase: pdxA.
Step 6: 3-Amino-2-oxopropyl phosphate => Pyridoxine phosphate. 3-Amino-2-oxopropyl phosphate + 1-Deoxy-D-xylulose 5-phosphate <=> Pyridoxine phosphate + Orthophosphate + 2 H2O (R05838, EC 2.6.99.2). Catalysed by pyridoxine 5-phosphate synthase: pdxJ (JYB85_04195).
Step 7: Pyridoxine phosphate => Pyridoxal phosphate. Reaction R00278.

[Further reactions]
O-Phospho-4-hydroxy-L-threonine => 4-Hydroxy-L-threonine. O-Phospho-4-hydroxy-L-threonine + H2O <=> 4-Hydroxy-L-threonine + Orthophosphate (R05086, EC 4.2.3.1). Catalysed by threonine synthase: thrC (JYB85_04315).

The pathway described above: Vitamin B6 metabolism - Shewanella sedimentimangrovi
KEGG pathway ssem00750
Class: Metabolism > Metabolism of cofactors and vitamins

[Modules complete in this genome]
Pyridoxal phosphate biosynthesis, erythrose-4P => pyridoxal-P (M00124)
